A KEGG organism pathway
Organism: Stenotrophomonas acidaminiphila (Prokaryotes > Bacteria > other Gammaproteobacteria > Stenotrophomonas)
Genes are placed on KEGG's reference pathway by orthology. The organism may not use every step.

[Reaction sequence 1]
1. Pimeloyl-[acyl-carrier protein] => 8-Amino-7-oxononanoate. Pimeloyl-[acyl-carrier protein] + L-Alanine <=> 8-Amino-7-oxononanoate + Acyl-carrier protein + CO2 (R10124, EC 2.3.1.47). Catalysed by 8-amino-7-oxononanoate synthase: bioF (AOT14_04740).
2. New starting compound: Pimeloyl-CoA => 8-Amino-7-oxononanoate. Pimeloyl-CoA + L-Alanine <=> 8-Amino-7-oxononanoate + CoA + CO2 (R03210, EC 2.3.1.47). Catalysed by 8-amino-7-oxononanoate synthase: bioF.
3. 8-Amino-7-oxononanoate => 7,8-Diaminononanoate. S-Adenosyl-L-methionine + 8-Amino-7-oxononanoate <=> S-Adenosyl-4-methylthio-2-oxobutanoate + 7,8-Diaminononanoate (R03231, EC 2.6.1.62). Catalysed by adenosylmethionine---8-amino-7-oxononanoate aminotransferase: bioA (AOT14_33130).
4. 7,8-Diaminononanoate => Dethiobiotin. ATP + 7,8-Diaminononanoate + CO2 <=> ADP + Orthophosphate + Dethiobiotin (R03182, EC 6.3.3.3). Catalysed by dethiobiotin synthetase: bioD (AOT14_33120).
5. Dethiobiotin => Biotin. Dethiobiotin + Sulfur donor + 2 S-Adenosyl-L-methionine + 2 e- + 2 H+ <=> Biotin + 2 L-Methionine + 2 5'-Deoxyadenosine (R01078, EC 2.8.1.6). Catalysed by biotin synthase: bioB (AOT14_04750).

[Reaction sequence 2 (genes listed for only part of it)]
1. Malonyl-[acyl-carrier protein] => Malonyl-[acp] methyl ester. S-Adenosyl-L-methionine + Malonyl-[acyl-carrier protein] <=> S-Adenosyl-L-homocysteine + Malonyl-[acp] methyl ester (R09543, EC 2.1.1.197). Catalysed by malonyl-CoA O-methyltransferase: bioC (AOT14_04720).
2. Malonyl-[acp] methyl ester => 3-Ketoglutaryl-[acp] methyl ester. Malonyl-[acp] methyl ester + Malonyl-[acyl-carrier protein] <=> 3-Ketoglutaryl-[acp] methyl ester + CO2 + Acyl-carrier protein (R10115, EC 2.3.1.179, 2.3.1.41). Catalysed by 3-oxoacyl-[acyl-carrier-protein] synthase I: fabB (AOT14_05850), AOT14_35710; 3-oxoacyl-[acyl-carrier-protein] synthase II: fabF (AOT14_10310).
3. 3-Ketoglutaryl-[acp] methyl ester => 3-Hydroxyglutaryl-[acp] methyl ester. 3-Ketoglutaryl-[acp] methyl ester + NADPH + H+ <=> 3-Hydroxyglutaryl-[acp] methyl ester + NADP+ (R10116, EC 1.1.1.100). Catalysed by 3-oxoacyl-[acyl-carrier protein] reductase: fabG_2 (AOT14_10290), fabG_1 (AOT14_06310), fabG_4 (AOT14_35740).
4. 3-Hydroxyglutaryl-[acp] methyl ester => Enoylglutaryl-[acp] methyl ester. 3-Hydroxyglutaryl-[acp] methyl ester <=> Enoylglutaryl-[acp] methyl ester + H2O (R10117, EC 4.2.1.59). Catalysed by 3-hydroxyacyl-[acyl-carrier-protein] dehydratase: fabZ (AOT14_24910).
5. Enoylglutaryl-[acp] methyl ester => Glutaryl-[acp] methyl ester. Reaction R10118. No gene is listed for this step.
6. Glutaryl-[acp] methyl ester => 3-Ketopimeloyl-[acp] methyl ester. Glutaryl-[acp] methyl ester + Malonyl-[acyl-carrier protein] <=> 3-Ketopimeloyl-[acp] methyl ester + CO2 + Acyl-carrier protein (R10119, EC 2.3.1.179, 2.3.1.41). Catalysed by 3-oxoacyl-[acyl-carrier-protein] synthase I: fabB, AOT14_35710; 3-oxoacyl-[acyl-carrier-protein] synthase II: fabF.
7. 3-Ketopimeloyl-[acp] methyl ester => 3-Hydroxypimeloyl-[acp] methyl ester. 3-Ketopimeloyl-[acp] methyl ester + NADPH + H+ <=> 3-Hydroxypimeloyl-[acp] methyl ester + NADP+ (R10120, EC 1.1.1.100). Catalysed by 3-oxoacyl-[acyl-carrier protein] reductase: fabG_2, fabG_1, fabG_4.
8. 3-Hydroxypimeloyl-[acp] methyl ester => Enoylpimeloyl-[acp] methyl ester. 3-Hydroxypimeloyl-[acp] methyl ester <=> Enoylpimeloyl-[acp] methyl ester + H2O (R10121, EC 4.2.1.59). Catalysed by 3-hydroxyacyl-[acyl-carrier-protein] dehydratase: fabZ.
9. Enoylpimeloyl-[acp] methyl ester => Pimeloyl-[acyl-carrier protein] methyl ester. Reaction R10122. No gene is listed for this step.
10. Pimeloyl-[acyl-carrier protein] methyl ester => Pimeloyl-[acyl-carrier protein]. Pimeloyl-[acyl-carrier protein] methyl ester + H2O <=> Pimeloyl-[acyl-carrier protein] + Methanol (R09725, EC 3.1.1.85). Catalysed by pimeloyl-[acyl-carrier protein] methyl ester esterase: bioH (AOT14_04730).

[Further reactions]
8-Amino-7-(carboxyamino)nonanoate => Dethiobiotin. 8-Amino-7-(carboxyamino)nonanoate + ATP <=> Dethiobiotin + ADP + Orthophosphate (R12934, EC 6.3.3.3). Catalysed by dethiobiotin synthetase: bioD.
Biotin => Biotinyl-5'-AMP. ATP + Biotin <=> Diphosphate + Biotinyl-5'-AMP (R01074, EC 6.3.4.15). Catalysed by BirA family transcriptional regulator, biotin operon repressor / biotin---[acetyl-CoA-carboxylase] ligase: birA (AOT14_34310).
Biotinyl-5'-AMP => Holo-[carboxylase]. Biotinyl-5'-AMP + Apo-[carboxylase] <=> AMP + Holo-[carboxylase] (R05145, EC 6.3.4.15). Catalysed by BirA family transcriptional regulator, biotin operon repressor / biotin---[acetyl-CoA-carboxylase] ligase: birA.

This pathway is Biotin metabolism - Stenotrophomonas acidaminiphila.
KEGG pathway sacz00780
Class: Metabolism > Metabolism of cofactors and vitamins

[Modules complete in this genome]
Biotin biosynthesis, pimeloyl-ACP/CoA => biotin (M00123)
